Various types of N-glycan biosynthesis - Watersipora subatra (red ripple bryozoan)
KEGG pathway wsb00513
Organism: Watersipora subatra (red ripple bryozoan) (Eukaryotes > Animals > other Protostomes > Bryozoa)
Projected from a reference pathway through KEGG orthologs, so not all of it need apply to this organism.
Only part of this genome's gene assignments is listed here.
Class: Metabolism > Glycan biosynthesis and metabolism

## Reactions
  (Glc)3 (GlcNAc)2 (Man)9 (PP-Dol)1 + Protein asparagine => Dolichyl diphosphate + (Glc)3 (GlcNAc)2 (Man)9 (Asn)1. Protein asparagine + G00008 <=> Dolichyl diphosphate + G00009 (R05976, EC 2.4.99.18). Catalysed by dolichyl-diphosphooligosaccharide---protein glycosyltransferase: 137393612.
  GDP-D-mannose + G00003 <=> GDP + G00004 (R05973, EC 2.4.1.132). Catalysed by alpha-1,3/alpha-1,6-mannosyltransferase: 137398821.
  GDP-D-mannose + G00004 <=> GDP + G00005 (R06238, EC 2.4.1.257). Catalysed by alpha-1,3/alpha-1,6-mannosyltransferase: 137398821.
